AGORA2 Escherichia coli ERR1203920: Alanine and aspartate metabolism
Organism: Escherichia coli ERR1203920
10 reactions and 10 genes.

- L-alanine ⇌ D-alanine in the cytosol. Alanine Racemase (EC 5.1.1.1), encoded by ERR1203920.contigs.RAST.CDS.843 or ERR1203920.contigs.RAST.CDS.2932.
- 2 D-alanine + ATP → ADP + D-Alanyl-D-alanine + H+ + phosphate in the cytosol. D-alanine--D-alanine ligase (EC 6.3.2.4), no gene assigned.
- D-alanine + FAD + H2O → FADH2 + Ammonium + Pyruvate in the cytosol. D-Amino acid dehydrogenase (EC 1.4.99.1), encoded by ERR1203920.contigs.RAST.CDS.2931.
- N(omega)-(L-Arginino)succinate ⇌ L-arginine + Fumarate in the cytosol. Argininosuccinate Lyase (EC 4.3.2.1), encoded by ERR1203920.contigs.RAST.CDS.3368.
- L-aspartate + ATP + L-citrulline → AMP + N(omega)-(L-Arginino)succinate + H+ + Diphosphate in the cytosol. Argininosuccinate Synthase (EC 6.3.4.5), encoded by ERR1203920.contigs.RAST.CDS.2126.
- L-aspartate + ATP + L-glutamine + H2O → AMP + L-asparagine + L-glutamate + H+ + Diphosphate in the cytosol. Asparagine Synthase (Glutamine-Hydrolysing) (EC 6.3.5.4), encoded by ERR1203920.contigs.RAST.CDS.4636.
- L-asparagine + H2O → L-aspartate + Ammonium in the cytosol. L-Asparagine Amidohydrolase / Cyanoamino Acid Metabolism / Nitrogen Metabolism Ec:3.5.1.1 Ec:3.5.1.38, encoded by ERR1203920.contigs.RAST.CDS.2239.
- L-aspartate + ATP + Ammonium → AMP + L-asparagine + H+ + Diphosphate in the cytosol. asparagine synthetase (EC 6.3.1.1), encoded by ERR1203920.contigs.RAST.CDS.1997.
- L-aspartate → Fumarate + Ammonium in the cytosol. L-aspartase (EC 4.3.1.1), encoded by ERR1203920.contigs.RAST.CDS.3249.
- 2-Oxoglutarate + L-aspartate ⇌ L-glutamate + Oxaloacetate in the cytosol. Aspartate Transaminase (EC 2.6.1.1), encoded by ERR1203920.contigs.RAST.CDS.1605.